Organism: Alloalcanivorax dieselolei B5, genome GCF_000300005.1 (Gammaproteobacteria); 8 of 16 orthologous groups of one pathway present.

- RpoA, DNA-directed RNA polymerase, alpha subunit/40 kD subunit (COG0202): B5T_RS18645 (WP_014996088.1, 335 aa)
- RpoB, DNA-directed RNA polymerase, beta subunit/140 kD subunit (COG0085): B5T_RS18805 (WP_014996119.1, 1380 aa)
- RpoC, DNA-directed RNA polymerase, beta' subunit/160 kD subunit (COG0086): B5T_RS18800 (WP_014996118.1, 1400 aa)
- RpoD, DNA-directed RNA polymerase, sigma subunit (sigma70/sigma32) (COG0568): B5T_RS01140 (WP_014992599.1, 287 aa), B5T_RS04735 (WP_014993326.1, 630 aa)
- RpoE, DNA-directed RNA polymerase specialized sigma subunit, sigma24 family (COG1595): B5T_RS01455 (WP_014992663.1, 171 aa), B5T_RS01650 (WP_041716689.1, 187 aa), B5T_RS02545 (WP_014992887.1, 172 aa), B5T_RS02870 (WP_014992951.1, 191 aa), B5T_RS03690 (WP_014993119.1, 168 aa), B5T_RS03950 (WP_014993170.1, 167 aa), B5T_RS03985 (WP_014993177.1, 204 aa), B5T_RS04615 (WP_014993303.1, 185 aa), B5T_RS06000 (WP_041716899.1, 173 aa), B5T_RS06160 (WP_041716906.1, 158 aa), B5T_RS06720 (WP_014993732.1, 174 aa), B5T_RS06740 (WP_014993736.1, 180 aa), B5T_RS07495 (WP_014993885.1, 194 aa), B5T_RS09775 (WP_014994336.1, 169 aa), B5T_RS11145 (WP_014994605.1, 171 aa), B5T_RS13110 (WP_014994989.1, 169 aa), B5T_RS14220 (WP_014995214.1, 173 aa), B5T_RS15425 (WP_041717065.1, 177 aa), B5T_RS15610 (WP_014995493.1, 184 aa), B5T_RS15645 (WP_014995501.1, 173 aa), B5T_RS16650 (WP_081586910.1, 198 aa), B5T_RS18580 (WP_014996075.1, 167 aa), B5T_RS19940 (WP_014996328.1, 173 aa), B5T_RS19970 (WP_014996334.1, 175 aa), B5T_RS20215 (WP_014996383.1, 169 aa)
- RpoN, DNA-directed RNA polymerase specialized sigma subunit, sigma54 homolog (COG1508): B5T_RS17665 (WP_014995904.1, 488 aa)
- RpoZ, DNA-directed RNA polymerase, subunit K/omega (COG1758): B5T_RS00825 (WP_014992535.1, 87 aa)
- FliA, DNA-directed RNA polymerase specialized sigma subunit (COG1191): B5T_RS16730 (WP_014995713.1, 231 aa)
Not found in this genome: RpoE (COG3343), RpoEps (COG5503), RpoF (COG1460), RPB5 (COG2012), RPB7 (COG1095), RPB9 (COG1594), RPB11 (COG1761), RPC10 (COG1996)

Pathway or system: RNA polymerase.
